Organism: Gossypium hirsutum
Source: MapMan bin assignment (PLAZA 5.0)

Genes assigned to this bin (2):
- Gohir.A07G022180
- Gohir.D07G023900

MapMan bin: Chromatin organisation > histone chaperone activities > HIRA histone chaperone complex > component CABIN1
Identifier: 12.2.3.3
Parent bin: Chromatin organisation > histone chaperone activities > HIRA histone chaperone complex
